Dimethylallyl diphosphate biosynthesis in Acidisarcina polymorpha

Class: Isoprenoid biosynthesis. Proteins placed by automatic annotation (unreviewed entries).

Sub-pathway: dimethylallyl diphosphate from (2E)-4-hydroxy-3-methylbutenyl diphosphate
Step 1 of 1: 4-hydroxy-3-methylbut-2-enyl diphosphate reductase (EC 1.17.7.4). Genes: ispH (ACPOL_1273, A0A2Z5FUT1)
  isopentenyl diphosphate + 2 oxidized [2Fe-2S]-[ferredoxin] + H2O = (2E)-4-hydroxy-3-methylbut-2-enyl diphosphate + 2 reduced [2Fe-2S]-[ferredoxin] + 2 H(+) [RHEA:24488]
  dimethylallyl diphosphate + 2 oxidized [2Fe-2S]-[ferredoxin] + H2O = (2E)-4-hydroxy-3-methylbut-2-enyl diphosphate + 2 reduced [2Fe-2S]-[ferredoxin] + 2 H(+) [RHEA:24825]
